One subsystem of EMBL GEMs Indibacter alkaliphilus LW1, a genome-scale metabolic model of Indibacter alkaliphilus LW1: 7 reactions and 7 genes.
The model file names no subsystems; reactions are grouped by the subsystem or pathway that their identifiers have in BiGG, VMH, KEGG or MetaCyc, so a group may be only a fragment of its pathway.

- Acetyl-CoA + Decanoyl CoA ⇌ 3-Oxododecanoyl-CoA + CoA in the cytosol. Acetyl CoA C acyltransferase  decanoyl CoA (EC 2.3.1.16), encoded by WP_016255193.1.
- Acetyl-CoA + Dodecanoyl CoA n C120CoA ⇌ 3-Oxotetradecanoyl-CoA + CoA in the cytosol. Acetyl CoA C acyltransferase  dodecanoyl CoA, encoded by WP_016255193.1.
- O2 + 2 2-Methylbutanoyl-CoA → 2 H2O + 2 Trans-2-Methylbut-2-enoyl-CoA in the cytosol. Acyl CoA dehydrogenase  2 methylbutnoyl CoA (EC 1.3.99.2), encoded by WP_009034116.1 or WP_009034960.1.
- NAD+ + Decanoyl CoA ⇌ Trans-Dec-2-enoyl-CoA + H+ + NADH in the cytosol. Acyl CoA dehydrogenase  decanoyl CoA (EC 1.1.1, 1.3.99.3), encoded by WP_009032945.1 or WP_009034116.1.
- NAD+ + Dodecanoyl CoA n C120CoA ⇌ H+ + NADH + Trans Dodec 2 enoyl CoA in the cytosol. Acyl CoA dehydrogenase  dodecanoyl CoA, encoded by WP_009032945.1 or WP_009034116.1.
- NAD+ + 3-Hydroxy-2-methylpropanoate → H+ + NADH + S Methylmalonate semialdehyde in the cytosol. 3 hydroxyacyl CoA dehydrogenase, encoded by WP_009034955.1.
- Acetyl-CoA + 17 H+ + 6 Malonyl-CoA + 12 NADPH → 6 CO2 + 7 CoA + 5 H2O + 12 NADP+ + Tetradecanoate (n-C14:0) in the cytosol. B-ketoacyl synthetase (n-C14:0) (EC 2.3.1.41), encoded by WP_009032535.1 and WP_009034477.1.

Subsystem: Lipids